Organism: Burkholderia seminalis. Proteins placed by automatic annotation (unreviewed entries).

Member: phosphogluconate dehydratase (EC 4.2.1.12). Genes: edd (DT99_003220, A0A8A8D3E7)
  6-phospho-D-gluconate = 2-dehydro-3-deoxy-6-phospho-D-gluconate + H2O [RHEA:17277]

Pathway: Entner-Doudoroff pathway (carbohydrate metabolism) in Burkholderia seminalis.
